# Pentose phosphate pathway - Herminiimonas arsenicoxydans
KEGG pathway har00030
Organism: Herminiimonas arsenicoxydans (Prokaryotes > Bacteria > Betaproteobacteria > Herminiimonas)
Projected from a reference pathway through KEGG orthologs, so not all of it need apply to this organism.
Class: Metabolism > Carbohydrate metabolism

The pentose phosphate pathway is a process of glucose turnover that produces NADPH as reducing equivalents and pentoses as essential parts of nucleotides. There are two different phases in the pathway. One is irreversible oxidative phase in which glucose-6P is converted to ribulose-5P by oxidative decarboxylation, and NADPH is generated. The other is reversible non-oxidative phase in which phosphorylated sugars are interconverted to generate xylulose-5P, ribulose-5P, and ribose-5P. Phosphoribosyl pyrophosphate (PRPP) formed from ribose-5P is an activated compound used in the biosynthesis of histidine and purine/pyrimidine nucleotides. This pathway map also shows the Entner-Doudoroff pathway where 6-P-gluconate is dehydrated and then cleaved into pyruvate and glyceraldehyde-3P.

Pentose phosphate pathway, non-oxidative phase, fructose-6P => ribose-5P (module M00007, complete in this genome):
1. D-Fructose 6-phosphate + D-Glyceraldehyde 3-phosphate <=> D-Erythrose 4-phosphate + D-Xylulose 5-phosphate (R01067, EC 2.2.1.1). Catalysed by transketolase: tkt (HEAR0848).
2. D-Erythrose 4-phosphate + D-Fructose 6-phosphate <=> Sedoheptulose 7-phosphate + D-Glyceraldehyde 3-phosphate. Sedoheptulose 7-phosphate + D-Glyceraldehyde 3-phosphate <=> D-Erythrose 4-phosphate + D-Fructose 6-phosphate (R08575, EC 2.2.1.2). Catalysed by transaldolase: tal (HEAR1082).
3. Sedoheptulose 7-phosphate + D-Glyceraldehyde 3-phosphate <=> D-Ribose 5-phosphate + D-Xylulose 5-phosphate (R01641, EC 2.2.1.1). Catalysed by transketolase: tkt.
4. D-Xylulose 5-phosphate <=> D-Ribulose 5-phosphate. D-Ribulose 5-phosphate <=> D-Xylulose 5-phosphate (R01529, EC 5.1.3.1). Catalysed by ribulose-phosphate 3-epimerase: rpe (HEAR0202).
5. D-Ribulose 5-phosphate <=> D-Ribose 5-phosphate. D-Ribose 5-phosphate <=> D-Ribulose 5-phosphate (R01056, EC 5.3.1.6). Catalysed by ribose 5-phosphate isomerase A: rpiA (HEAR1091).

Pentose phosphate pathway (Pentose phosphate cycle) (module M00004, partly present):
1. beta-D-Glucose 6-phosphate => D-Glucono-1,5-lactone 6-phosphate. beta-D-Glucose 6-phosphate + NADP+ <=> D-Glucono-1,5-lactone 6-phosphate + NADPH + H+ (R02736, EC 1.1.1.363, 1.1.1.49). Catalysed by glucose-6-phosphate 1-dehydrogenase: zwf (HEAR1084). Alternatively: beta-D-Glucose 6-phosphate + NAD+ <=> D-Glucono-1,5-lactone 6-phosphate + NADH + H+ (R10907, EC 1.1.1.363). Catalysed by glucose-6-phosphate 1-dehydrogenase: zwf.
2. D-Glucono-1,5-lactone 6-phosphate => 6-Phospho-D-gluconate. Reaction R02035. No gene is listed for this step.
3. 6-Phospho-D-gluconate => D-Ribulose 5-phosphate. Reaction R01528 or R10221. No gene is listed for this step.
4. D-Ribulose 5-phosphate <=> D-Xylulose 5-phosphate. Reaction R01529 (rpe), as in step 4 of module M00007.
5. From the product of step 3: D-Ribulose 5-phosphate <=> D-Ribose 5-phosphate. Reaction R01056 (rpiA), as in step 5 of module M00007.
6. D-Ribose 5-phosphate + D-Xylulose 5-phosphate <=> Sedoheptulose 7-phosphate + D-Glyceraldehyde 3-phosphate. Reaction R01641 (tkt), as in step 3 of module M00007.
7. Sedoheptulose 7-phosphate + D-Glyceraldehyde 3-phosphate <=> D-Erythrose 4-phosphate + D-Fructose 6-phosphate. Reaction R08575 (tal), as in step 2 of module M00007.
8. D-Erythrose 4-phosphate + D-Xylulose 5-phosphate <=> D-Fructose 6-phosphate + D-Glyceraldehyde 3-phosphate. Reaction R01067 (tkt), as in step 1 of module M00007.
9. D-Fructose 6-phosphate <=> alpha-D-Glucose 6-phosphate. alpha-D-Glucose 6-phosphate <=> D-Fructose 6-phosphate (R13199, EC 5.3.1.9). Catalysed by glucose-6-phosphate isomerase: pgi (HEAR1085).
10. alpha-D-Glucose 6-phosphate <=> beta-D-Glucose 6-phosphate (R02739, EC 5.3.1.9). Catalysed by glucose-6-phosphate isomerase: pgi.

Entner-Doudoroff pathway, glucose-6P => glyceraldehyde-3P + pyruvate (module M00008, partly present):
1. beta-D-Glucose 6-phosphate => D-Glucono-1,5-lactone 6-phosphate. Reaction R02736 (zwf), as in step 1 of module M00004.
2. D-Glucono-1,5-lactone 6-phosphate => 6-Phospho-D-gluconate. Reaction R02035. No gene is listed for this step.
3. 6-Phospho-D-gluconate => 2-Dehydro-3-deoxy-6-phospho-D-gluconate. 6-Phospho-D-gluconate <=> 2-Dehydro-3-deoxy-6-phospho-D-gluconate + H2O (R02036, EC 4.2.1.12). Catalysed by phosphogluconate dehydratase: edd (HEAR1086).
4. 2-Dehydro-3-deoxy-6-phospho-D-gluconate <=> D-Glyceraldehyde 3-phosphate + Pyruvate (R05605, EC 4.1.2.14). Catalysed by 2-dehydro-3-deoxyphosphogluconate aldolase / (4S)-4-hydroxy-2-oxoglutarate aldolase: eda (HEAR1087).

Further reactions:
- D-Fructose 1,6-bisphosphate <=> D-Glyceraldehyde 3-phosphate. D-Fructose 1,6-bisphosphate <=> Glycerone phosphate + D-Glyceraldehyde 3-phosphate (R01068, EC 4.1.2.13). Catalysed by fructose-bisphosphate aldolase, class II: cbbA (HEAR2609).
- D-Ribose 5-phosphate <=> 5-Phospho-alpha-D-ribose 1-diphosphate. ATP + D-Ribose 5-phosphate <=> AMP + 5-Phospho-alpha-D-ribose 1-diphosphate (R01049, EC 2.7.6.1). Catalysed by ribose-phosphate pyrophosphokinase: prs (HEAR2893).
- D-Fructose 1,6-bisphosphate => D-Fructose 6-phosphate. D-Fructose 1,6-bisphosphate + H2O <=> D-Fructose 6-phosphate + Orthophosphate (R00762, EC 3.1.3.11). Catalysed by fructose-1,6-bisphosphatase I: fbp1 (HEAR0572).
- alpha-D-Glucose 6-phosphate <=> beta-D-Fructose 6-phosphate (R02740, EC 5.3.1.9). Catalysed by glucose-6-phosphate isomerase: pgi.
- D-Gluconic acid <=> 2-Keto-D-gluconic acid. D-Gluconic acid + NADP+ <=> 2-Keto-D-gluconic acid + NADPH + H+ (R01739, EC 1.1.1.215). Catalysed by glyoxylate/hydroxypyruvate/2-ketogluconate reductase: HEAR0804.
- D-Glycerate => 2-Phospho-D-glycerate. D-Glycerate + ATP <=> 2-Phospho-D-glycerate + ADP (R08572, EC 2.7.1.165). Catalysed by glycerate 2-kinase: ttuD (HEAR0335).
- D-Glucose => D-Glucono-1,5-lactone. D-Glucose + Quinone <=> D-Glucono-1,5-lactone + Hydroquinone (R00305, EC 1.1.5.9). Catalysed by glucose dehydrogenase: HEAR2557.
- alpha-D-Ribose 1-phosphate <=> D-Ribose 5-phosphate (R01057, EC 5.4.2.2). Catalysed by phosphomannomutase / phosphoglucomutase: HEAR2721.

Compounds on the reference map, across all species:
Pyruvate; D-Glucose; D-Fructose 6-phosphate; D-Ribose 5-phosphate; D-Glyceraldehyde 3-phosphate; 5-Phospho-alpha-D-ribose 1-diphosphate; D-Ribose; 3-Phospho-D-glycerate; D-Glucono-1,5-lactone; D-Ribulose 5-phosphate; 2-Dehydro-3-deoxy-D-gluconate; beta-D-Glucose; D-Xylulose 5-phosphate; D-Gluconic acid; D-Glycerate; D-Erythrose 4-phosphate; 6-Phospho-D-gluconate; D-Fructose 1,6-bisphosphate; D-Glyceraldehyde; alpha-D-Ribose 1-phosphate; 2-Phospho-D-glycerate; alpha-D-Glucose 6-phosphate; 2-Deoxy-D-ribose 1-phosphate; 2-Deoxy-D-ribose 5-phosphate; D-Ribose 1,5-bisphosphate; beta-D-Glucose 6-phosphate; D-Ribulose 1,5-bisphosphate; 6-Phospho-2-dehydro-D-gluconate; D-Glucono-1,5-lactone 6-phosphate; Deoxyribose; Sedoheptulose; 2-Amino-2-deoxy-D-gluconate; 2-Dehydro-3-deoxy-6-phospho-D-gluconate; Sedoheptulose 7-phosphate; D-arabino-Hex-3-ulose 6-phosphate; 2-Keto-D-gluconic acid; D-Glucosaminate-6-phosphate

Modules complete in this genome:
- PRPP biosynthesis, ribose-5P => PRPP (M00005)
- Pentose phosphate pathway, non-oxidative phase, fructose-6P => ribose-5P (M00007)

Related pathways:
- Glycolysis / Gluconeogenesis; Pentose and glucuronate interconversions; Galactose metabolism; Purine metabolism; Pyrimidine metabolism; Histidine metabolism; Glyoxylate and dicarboxylate metabolism; Vitamin B6 metabolism
